A KEGG organism pathway
Organism: Sphingomonas lacunae (Prokaryotes > Bacteria > Alphaproteobacteria > Sphingomonas)
The steps and any description are KEGG's general ones. This genome's genes are matched to them by orthology.

Reactions:
* UDP-N-acetyl-alpha-D-glucosamine => UDP-N-acetyl-3-(1-carboxyvinyl)-D-glucosamine. Phosphoenolpyruvate + UDP-N-acetyl-alpha-D-glucosamine <=> UDP-N-acetyl-3-(1-carboxyvinyl)-D-glucosamine + Orthophosphate (R00660, EC 2.5.1.7). Catalysed by UDP-N-acetylglucosamine 1-carboxyvinyltransferase: murA (GV829_08440).
* UDP-N-acetyl-3-(1-carboxyvinyl)-D-glucosamine => UDP-N-acetylmuramate. UDP-N-acetylmuramate + NAD+ <=> UDP-N-acetyl-3-(1-carboxyvinyl)-D-glucosamine + NADH + H+ (R03191, EC 1.3.1.98). Catalysed by UDP-N-acetylmuramate dehydrogenase: murB (GV829_13355).
* UDP-N-acetylmuramate => UDP-N-acetylmuramoyl-L-alanine. ATP + UDP-N-acetylmuramate + L-Alanine <=> ADP + Orthophosphate + UDP-N-acetylmuramoyl-L-alanine (R03193, EC 6.3.2.8). Catalysed by UDP-N-acetylmuramate--alanine ligase: GV829_12930, GV829_13360.
* UDP-N-acetylmuramoyl-L-alanine => UDP-N-acetylmuramoyl-L-alanyl-D-glutamate. ATP + UDP-N-acetylmuramoyl-L-alanine + D-Glutamate <=> ADP + Orthophosphate + UDP-N-acetylmuramoyl-L-alanyl-D-glutamate (R02783, EC 6.3.2.9). Catalysed by UDP-N-acetylmuramoylalanine--D-glutamate ligase: murD (GV829_13375).
* UDP-N-acetylmuramoyl-L-alanyl-gamma-D-glutamyl-L-lysine + D-Alanyl-D-alanine => UDPMurNAc(oyl-L-Ala-D-gamma-Glu-L-Lys-D-Ala-D-Ala). ATP + UDP-N-acetylmuramoyl-L-alanyl-gamma-D-glutamyl-L-lysine + D-Alanyl-D-alanine <=> ADP + Orthophosphate + UDPMurNAc(oyl-L-Ala-D-gamma-Glu-L-Lys-D-Ala-D-Ala) (R04573, EC 6.3.2.10). Catalysed by UDP-N-acetylmuramoyl-tripeptide--D-alanyl-D-alanine ligase: GV829_13385.
* UDPMurNAc(oyl-L-Ala-D-gamma-Glu-L-Lys-D-Ala-D-Ala) + di-trans,poly-cis-Undecaprenyl phosphate => MurAc(oyl-L-Ala-D-gamma-Glu-L-Lys-D-Ala-D-Ala)-diphospho-undecaprenol. UDPMurNAc(oyl-L-Ala-D-gamma-Glu-L-Lys-D-Ala-D-Ala) + di-trans,poly-cis-Undecaprenyl phosphate <=> UMP + MurAc(oyl-L-Ala-D-gamma-Glu-L-Lys-D-Ala-D-Ala)-diphospho-undecaprenol (R05629, EC 2.7.8.13). Catalysed by phospho-N-acetylmuramoyl-pentapeptide-transferase: GV829_13380.
* MurAc(oyl-L-Ala-D-gamma-Glu-L-Lys-D-Ala-D-Ala)-diphospho-undecaprenol => Undecaprenyl-diphospho-N-acetylmuramoyl-(N-acetylglucosamine)-L-alanyl-gamma-D-glutamyl-L-lysyl-D-alanyl-D-alanine. MurAc(oyl-L-Ala-D-gamma-Glu-L-Lys-D-Ala-D-Ala)-diphospho-undecaprenol + UDP-N-acetyl-alpha-D-glucosamine <=> Undecaprenyl-diphospho-N-acetylmuramoyl-(N-acetylglucosamine)-L-alanyl-gamma-D-glutamyl-L-lysyl-D-alanyl-D-alanine + UDP (R05662, EC 2.4.1.227). Catalysed by UDP-N-acetylglucosamine--N-acetylmuramyl-(pentapeptide) pyrophosphoryl-undecaprenol N-acetylglucosamine transferase: murG (GV829_13365).
* UDP-N-acetylmuramoyl-L-alanyl-D-glutamate => UDP-N-acetylmuramoyl-L-alanyl-gamma-D-glutamyl-meso-2,6-diaminopimelate. ATP + UDP-N-acetylmuramoyl-L-alanyl-D-glutamate + meso-2,6-Diaminoheptanedioate <=> ADP + Orthophosphate + UDP-N-acetylmuramoyl-L-alanyl-gamma-D-glutamyl-meso-2,6-diaminopimelate (R02788, EC 6.3.2.13). Catalysed by UDP-N-acetylmuramoyl-L-alanyl-D-glutamate--2,6-diaminopimelate ligase: GV829_13390.
* UDP-N-acetylmuramoyl-L-alanyl-gamma-D-glutamyl-meso-2,6-diaminopimelate + D-Alanyl-D-alanine => UDP-N-acetylmuramoyl-L-alanyl-D-glutamyl-6-carboxy-L-lysyl-D-alanyl-D-alanine. ATP + UDP-N-acetylmuramoyl-L-alanyl-gamma-D-glutamyl-meso-2,6-diaminopimelate + D-Alanyl-D-alanine <=> ADP + Orthophosphate + UDP-N-acetylmuramoyl-L-alanyl-D-glutamyl-6-carboxy-L-lysyl-D-alanyl-D-alanine (R04617, EC 6.3.2.10). Catalysed by UDP-N-acetylmuramoyl-tripeptide--D-alanyl-D-alanine ligase: GV829_13385.
* UDP-N-acetylmuramoyl-L-alanyl-D-glutamyl-6-carboxy-L-lysyl-D-alanyl-D-alanine + di-trans,poly-cis-Undecaprenyl phosphate => Undecaprenyl-diphospho-N-acetylmuramoyl-L-alanyl-D-glutamyl-meso-2,6-diaminopimeloyl-D-alanyl-D-alanine. UDP-N-acetylmuramoyl-L-alanyl-D-glutamyl-6-carboxy-L-lysyl-D-alanyl-D-alanine + di-trans,poly-cis-Undecaprenyl phosphate <=> UMP + Undecaprenyl-diphospho-N-acetylmuramoyl-L-alanyl-D-glutamyl-meso-2,6-diaminopimeloyl-D-alanyl-D-alanine (R05630, EC 2.7.8.13). Catalysed by phospho-N-acetylmuramoyl-pentapeptide-transferase: GV829_13380.
* Undecaprenyl-diphospho-N-acetylmuramoyl-L-alanyl-D-glutamyl-meso-2,6-diaminopimeloyl-D-alanyl-D-alanine => Undecaprenyl-diphospho-N-acetylmuramoyl-(N-acetylglucosamine)-L-alanyl-D-glutamyl-meso-2,6-diaminopimeloyl-D-alanyl-D-alanine. Undecaprenyl-diphospho-N-acetylmuramoyl-L-alanyl-D-glutamyl-meso-2,6-diaminopimeloyl-D-alanyl-D-alanine + UDP-N-acetyl-alpha-D-glucosamine <=> Undecaprenyl-diphospho-N-acetylmuramoyl-(N-acetylglucosamine)-L-alanyl-D-glutamyl-meso-2,6-diaminopimeloyl-D-alanyl-D-alanine + UDP (R05032, EC 2.4.1.227). Catalysed by UDP-N-acetylglucosamine--N-acetylmuramyl-(pentapeptide) pyrophosphoryl-undecaprenol N-acetylglucosamine transferase: murG.
* UDP-N-acetyl-3-(1-carboxyvinyl)-D-glucosamine => UDP-N-acetylmuramate. UDP-N-acetylmuramate + NADP+ <=> UDP-N-acetyl-3-(1-carboxyvinyl)-D-glucosamine + NADPH + H+ (R03192, EC 1.3.1.98). Catalysed by UDP-N-acetylmuramate dehydrogenase: murB.
* D-Alanine <=> D-Alanyl-D-alanine. ATP + 2 D-Alanine <=> ADP + Orthophosphate + D-Alanyl-D-alanine (R01150, EC 6.3.2.4). Catalysed by D-alanine-D-alanine ligase: GV829_13350.
* trans,trans-Farnesyl diphosphate => di-trans,poly-cis-Undecaprenyl diphosphate. trans,trans-Farnesyl diphosphate + 8 Isopentenyl diphosphate <=> di-trans,poly-cis-Undecaprenyl diphosphate + 8 Diphosphate (R06447, EC 2.5.1.31). Catalysed by undecaprenyl diphosphate synthase: GV829_12550.
* di-trans,poly-cis-Undecaprenyl diphosphate => di-trans,poly-cis-Undecaprenyl phosphate. di-trans,poly-cis-Undecaprenyl diphosphate + H2O <=> di-trans,poly-cis-Undecaprenyl phosphate + Orthophosphate (R05627, EC 3.6.1.27). Catalysed by undecaprenyl-diphosphatase: GV829_00855; undecaprenyl-diphosphatase: GV829_12225.

Other genes on the map:
* mtgA (GV829_11375): monofunctional biosynthetic peptidoglycan transglycosylase [K03814; EC 2.4.99.28]
* GV829_04325: PBP1A family penicillin-binding protein [K05366; EC 2.4.99.28, 3.4.16.4]
* GV829_04955: PBP1A family penicillin-binding protein [K05366; EC 2.4.99.28, 3.4.16.4]
* GV829_06985: penicillin-binding protein [K05366; EC 2.4.99.28, 3.4.16.4]
* mrdA (GV829_11150): penicillin-binding protein 2 [K05515; EC 3.4.16.4]
* GV829_13395: penicillin-binding protein 2 [K03587; EC 3.4.16.4]
* GV829_07750: D-alanyl-D-alanine carboxypeptidase family protein [K07260; EC 3.4.17.14]

Name of this pathway: Peptidoglycan biosynthesis - Sphingomonas lacunae
KEGG pathway slan00550
Class: Metabolism > Glycan biosynthesis and metabolism
